A KEGG organism pathway
Organism: Bos indicus (zebu cattle) (Eukaryotes > Animals > Mammals > Artiodactyla)
Derived from the reference map by orthology, which does not show that the pathway is active here.

[Interactions and regulation (reference wiring, genes placed by orthology)]
* IRAK4 binds MYD88 and IRAK1.
* IRAK1 phosphorylates NFKBIA.
* NFKBIA binds REL.
* BTRC/FBXW11 activates NFKBIA by ubiquitination.
* DUOX1/DUOX2 activates Hydrogen peroxide.
* MAP3K4 activates MAP2K3 by phosphorylation.
* MAP2K3 activates MAPK14/MAPK13 by phosphorylation.
* MAPK14/MAPK13 activates ATF2 by phosphorylation.
* UBE2D1 group (UBE2D1, UBE2D3, UBE2D2, 109576184 [UBE2D]) binds UBE2V2/UBE2V1/109554013 [UBE2V] and BIRC3/BIRC2/109555878 [BIRC2_3].
* UBE2V2/UBE2V1/109554013 [UBE2V] binds UBE2N.
* BIRC3/BIRC2/109555878 [BIRC2_3] binds UBE2N.
* BIRC3/BIRC2/109555878 [BIRC2_3] binds CASP8 (ubiquitination).
* CASP8 binds FADD.
* MAP3K7 activates MAP2K7 by phosphorylation.
* MAP3K7 binds TAB2.
* MAP2K7 activates MAPK8/MAPK10/MAPK9 by phosphorylation.
* IKBKB activates NFKB1 by phosphorylation.
* FAF1/109569895 [FAF1] inhibits NFKB1.

[Genes]
* 109556736: peptidoglycan recognition protein [K01446]
* PGLYRP4 (109556993): peptidoglycan recognition protein [K01446]
* PGLYRP2 (109561477): peptidoglycan recognition protein [K01446]
* PGLYRP1 (109572082): peptidoglycan recognition protein [K01446]
* FADD (109554562): FAS-associated death domain protein [K02373]
* NFKB1 (109560296): LOW QUALITY PROTEIN: nuclear factor NF-kappa-B p105 subunit [K02580]
* BTRC (109553040): F-box/WD repeat-containing protein 1A isoform X1 [K03362]
* FBXW11 (109574833): F-box/WD repeat-containing protein 11 isoform X1 [K03362]
* CASP8 (109569521): caspase-8 [K04398; EC 3.4.22.61]
* TAB2 (109564026): TGF-beta-activated kinase 1 and MAP3K7-binding protein 2 [K04404]
* MAP3K7 (109563902): mitogen-activated protein kinase kinase kinase 7 [K04427; EC 2.7.11.25]
* MAP3K4 (109563601): mitogen-activated protein kinase kinase kinase 4 [K04428; EC 2.7.11.25]
* MAP2K7 (109560948): dual specificity mitogen-activated protein kinase kinase 7 [K04431; EC 2.7.12.2]
* MAP2K3 (109574182): dual specificity mitogen-activated protein kinase kinase 3 [K04432; EC 2.7.12.2]
* MAPK8 (109553773): mitogen-activated protein kinase 8 isoform X1 [K04440; EC 2.7.11.24]
* MAPK10 (109560650): mitogen-activated protein kinase 10 isoform X1 [K04440; EC 2.7.11.24]
* MAPK9 (109561331): mitogen-activated protein kinase 9 isoform X1 [K04440; EC 2.7.11.24]
* MAPK14 (109577010): mitogen-activated protein kinase 14 isoform X1 [K04441; EC 2.7.11.24]
* MAPK13 (109577419): mitogen-activated protein kinase 13 [K04441; EC 2.7.11.24]
* JUN (109556235): transcription factor AP-1 [K04448]
* ATF2 (109566270): LOW QUALITY PROTEIN: cyclic AMP-dependent transcription factor ATF-2 [K04450]
* MYD88 (109576356): myeloid differentiation primary response protein MyD88 isoform X1 [K04729]
* IRAK1 (109555285): interleukin-1 receptor-associated kinase 1 [K04730; EC 2.7.11.1]
* IRAK4 (109559201): interleukin-1 receptor-associated kinase 4 [K04733; EC 2.7.11.1]
* NFKBIA (109575581): NF-kappa-B inhibitor alpha [K04734]
* UBE2D1 (109552996): ubiquitin-conjugating enzyme E2 D1 isoform X1 [K06689; EC 2.3.2.23]
* UBE2D3 (109560294): ubiquitin-conjugating enzyme E2 D3 isoform X1 [K06689; EC 2.3.2.23]
* UBE2D2 (109562083): ubiquitin-conjugating enzyme E2 D2 isoform X1 [K06689; EC 2.3.2.23]
* 109576184: ubiquitin-conjugating enzyme E2 D4 isoform X1 [K06689; EC 2.3.2.23]
* IKBKB (109553353): inhibitor of nuclear factor kappa-B kinase subunit beta [K07209; EC 2.7.11.10]
* REL (109566102): proto-oncogene c-Rel [K09254]
* ANK2 (109560237): ankyrin-2 isoform X1 [K09255]
* UBE2N (109558979): ubiquitin-conjugating enzyme E2 N [K10580; EC 2.3.2.23]
* 109554013: ubiquitin-conjugating enzyme E2 variant [K10704]
* UBE2V2 (109563170): ubiquitin-conjugating enzyme E2 variant [K10704]
* UBE2V1 (109567544): ubiquitin-conjugating enzyme E2 variant [K10704]
* DUOX1 (109564555): dual oxidase 1 [K13411; EC 1.6.3.1, 1.11.1.-]
* DUOX2 (109565168): dual oxidase 2 [K13411; EC 1.6.3.1, 1.11.1.-]
* 109555878: baculoviral IAP repeat-containing protein 2 isoform X1 [K16060]
* BIRC3 (109568764): baculoviral IAP repeat-containing protein 3 [K16060]
* BIRC2 (109569840): baculoviral IAP repeat-containing protein 2 [K16060]
* FAF1 (109556879): FAS-associated factor 1 [K20703]
* 109569895: FAS-associated factor 1 [K20703]

Name of this pathway: Toll and Imd signaling pathway - Bos indicus (zebu cattle)
KEGG pathway biu04624
Class: Organismal Systems > Immune system

Insects, such as Drosophila, have evolved complex mechanisms to combat microbial infection. TOLL and IMD pathways are responsible for the immune response that functions through the production of antimicrobial peptides (AMPs). The TOLL pathway mainly detects fungi, Gram-positive bacteria and virulence factors (proteases et al.). Activation of the TOLL pathway results in degradation of Cactus and localization of Dorsal and Dif to the nucleus. On the other hand, the IMD pathway responses to Gram-negative bacteria and leads to the activation of Relish. Dorsal, Dif and Relish induce the transcriptional up-regulation of AMPs in the nucleus.
